Novobiocin biosynthesis - Mammaliicoccus sciuri
KEGG pathway sscu00401
Organism: Mammaliicoccus sciuri (Prokaryotes > Bacteria > Bacilli > Mammaliicoccus)
Genes are placed on KEGG's reference pathway by orthology. The organism may not use every step.
Class: Metabolism > Biosynthesis of other secondary metabolites

Reactions
  L-Tyrosine <=> 3-(4-Hydroxyphenyl)pyruvate. L-Tyrosine + 2-Oxoglutarate <=> 3-(4-Hydroxyphenyl)pyruvate + L-Glutamate (R00734, EC 2.6.1.9). Catalysed by histidinol-phosphate aminotransferase: CEP64_03450, hisC (CEP64_09805).
  Prephenate => 3-(4-Hydroxyphenyl)pyruvate. Prephenate + NAD+ <=> 3-(4-Hydroxyphenyl)pyruvate + CO2 + NADH + H+ (R01728, EC 1.3.1.12). Catalysed by prephenate dehydrogenase: CEP64_06480.
